UDP-N-acetyl-alpha-D-glucosamine biosynthesis in Pseudotabrizicola algicola

Class: Nucleotide-sugar biosynthesis. Proteins placed by automatic annotation (unreviewed entries).

Sub-pathway: UDP-N-acetyl-alpha-D-glucosamine from N-acetyl-alpha-D-glucosamine 1-phosphate
Step 1 of 1: UDP-N-acetylglucosamine diphosphorylase (EC 2.7.7.23); glucosamine-1-phosphate N-acetyltransferase (EC 2.3.1.157). Genes: glmU (G3572_00325, A0A6B3REV8)
  N-acetyl-alpha-D-glucosamine 1-phosphate + UTP + H(+) = UDP-N-acetyl-alpha-D-glucosamine + diphosphate [RHEA:13509]
  alpha-D-glucosamine 1-phosphate + acetyl-CoA = N-acetyl-alpha-D-glucosamine 1-phosphate + CoA + H(+) [RHEA:13725]
